Two-component system - Flavobacterium oryzicola
KEGG pathway foy02020
Organism: Flavobacterium oryzicola (Prokaryotes > Bacteria > Bacteroidota > Flavobacterium)
Derived from the reference map by orthology, which does not show that the pathway is active here.
Only part of this genome's gene assignments is listed here.
Class: Environmental Information Processing > Signal transduction

[Genes]
  rpoN (PQ463_16075): RNA polymerase sigma-54 factor [K03092]
  cybH (PQ463_11360): Ni/Fe-hydrogenase 1 B-type cytochrome subunit [K03620]
